Organism: Halovulum dunhuangense. Proteins placed by automatic annotation (unreviewed entries).

Sub-pathway: D-ribose 5-phosphate from beta-D-ribopyranose
Step 2 of 2: ribokinase (EC 2.7.1.15). Genes: rbsK (HMH01_05345, A0A849L0S7)
  D-ribose + ATP = D-ribose 5-phosphate + ADP + H(+) [RHEA:13697]

Pathway: D-ribose degradation (carbohydrate metabolism) in Halovulum dunhuangense.
